# Cell division > DNA replication > elongation > DNA-tracking platform > PCNA sliding clamp loader complex > component RFC1

Organism: Chenopodium quinoa
Source: MapMan bin assignment (MapMan store resource 546)

Genes assigned to this bin (2):
- aur62003055-ra
- aur62007869-ra

Identifier: 13.1.3.4.2.1
Parent bin: Cell division > DNA replication > elongation > DNA-tracking platform > PCNA sliding clamp loader complex
